Glycine biosynthesis in Rubrivivax gelatinosus IL144

Class: Amino-acid biosynthesis. Proteins placed by automatic annotation (unreviewed entries).

Sub-pathway: glycine from L-serine
Step 1 of 1: glycine hydroxymethyltransferase (EC 2.1.2.1). Genes: glyA (RGE_38960, I0HW45)
  (6R)-5,10-methylene-5,6,7,8-tetrahydrofolate + glycine + H2O = (6S)-5,6,7,8-tetrahydrofolate + L-serine [RHEA:15481]
